Organism: Mus musculus (translated from human by orthology)
Evidence: text mining, prediction, high-throughput screens or automatic expansion of pathway diagrams; not curated as such by hand

Text-mined or predicted regulation:
Transcription factors without a cited paper, each regulates transcription of [this gene product]: Ctcf, E2f4, Egr1, Foxa1, Tfap2c, Znf263 [PAZAR, DoRothEA confidence D]; Fli1, Klf13, Mbd2, Rara, Snai2, Tcf7, Tfdp1, Zhx2 [ReMap, DoRothEA confidence D]; Hnf4a [ARACNe-GTEx, PAZAR, DoRothEA confidence D]; Suz12 [ENCODE-proximal]

Target: Itpka
Identifier: Q8R071
Protein name: Inositol-trisphosphate 3-kinase A